# Histidine metabolism - Culex pipiens pallens (northern house mosquito)
KEGG pathway cpii00340
Organism: Culex pipiens pallens (northern house mosquito) (Eukaryotes > Animals > Insects > Diptera)
Derived from the reference map by orthology, which does not show that the pathway is active here.
Class: Metabolism > Amino acid metabolism

## Reactions
* Imidazole-4-acetaldehyde => Imidazole-4-acetate. Imidazole-4-acetaldehyde + NAD+ + H2O <=> Imidazole-4-acetate + NADH + H+ (R04065, EC 1.2.1.3). Catalysed by aldehyde dehydrogenase (NAD+): Aldh-III (120417456), 120418640, 120427860, Aldh (120430572); aldehyde dehydrogenase family 7 member A1: Aldh7A1 (120429236).
* Carnosine => L-Histidine. Carnosine + H2O <=> beta-Alanine + L-Histidine (R01166, EC 3.4.13.18). Catalysed by cytosolic nonspecific dipeptidase: 120426984, 120419737.
* L-Histidine => Histamine. L-Histidine <=> Histamine + CO2 (R01167, EC 4.1.1.22). Catalysed by histidine decarboxylase: Hdc (120424415).
* N-Methylhistamine => Methylimidazole acetaldehyde. N-Methylhistamine + H2O + Oxygen <=> Methylimidazole acetaldehyde + Ammonia + Hydrogen peroxide (R04674, EC 1.4.3.4). Catalysed by monoamine oxidase: shps (120425840).
* Carnosine => beta-Alanyl-N(pi)-methyl-L-histidine. S-Adenosyl-L-methionine + Carnosine <=> S-Adenosyl-L-homocysteine + beta-Alanyl-N(pi)-methyl-L-histidine (R02144, EC 2.1.1.22). Catalysed by carnosine N-methyltransferase: 120419413.
